Josd2
Organism: Rattus norvegicus (translated from human by orthology)
Evidence: text mining, prediction, high-throughput screens or automatic expansion of pathway diagrams; not curated as such by hand
Identifier: D4AD44

Text-mined or predicted regulation:
- Egr1 regulates transcription of Josd2 [PAZAR, DoRothEA confidence D; PMID 20690147]
- Transcription factors without a cited paper, each regulates transcription of Josd2: A0A8I5ZMQ8, E2f4, Ets1, Prdm14, Tfap2c, Zfp263 [PAZAR, DoRothEA confidence D]; Six5 [ENCODE-proximal]